cokagem C.okamuranus carotenoid curated, a genome-scale metabolic model of Cladosiphon okamuranus: subsystems with one or two reactions (part 1 of 8)

menthol biosynthesis
- (-)-menthone + NADPH + H+ => NADP+ + (+)-neomenthol in the cytosol. (+)-neomenthol dehydrogenase, encoded by g7751.t1.

GDP-L-fucose biosynthesis I (from GDP-D-mannose)
- GDP-α-D-mannose => H2O + GDP-4-dehydro-α-D-rhamnose in the cytosol. GDP-mannose 4,6-dehydratase, encoded by (g13365.t1) or (g10327.t1).
- H+ + GDP-4-dehydro-α-D-rhamnose + NADPH => GDP-β-L-fucose + NADP+ in the cytosol. GDP-fucose synthase, encoded by g5632.t1.

L-malate degradation II
- (S)-malate + NAD+ => CO2 + NADH + pyruvate in the cytosol. malate dehydrogenase (decarboxylating) (NAD+), encoded by (g5462.t1) or (g10342.t1) or (g10342.t2) or (g8130.t1) or (g9346.t1).

L-carnitine degradation III
- H2O + NADP+ + L-malic semialdehyde => (S)-malate + 2 H+ + NADPH in the cytosol. RXN-6002, encoded by g17510.t1.
- (S)-malate + NAD+ => CO2 + NADH + pyruvate in the cytosol. malate dehydrogenase (decarboxylating) (NAD+), encoded by (g5462.t1) or (g10342.t1) or (g10342.t2) or (g8130.t1) or (g9346.t1).

glycerol-3-phosphate shuttle
- glycerone phosphate + H+ + NADH => sn-glycerol 3-phosphate + NAD+ in the cytosol. glycerol-3-phosphate dehydrogenase [NAD+], encoded by (g5097.t1) or (g4132.t1).

dehydro-D-arabinono-1,4-lactone biosynthesis
- D-arabinono-1,4-lactone + oxygen => dehydro-D-arabinono-1,4-lactone + hydrogen peroxide in the cytosol. D-arabinono-1,4-lactone oxidase, encoded by (g11422.t1) or (g4340.t1) or (g15999.t1).

ammonia oxidation IV (autotrophic ammonia oxidizers)
- an ubiquinol [cytosol] + 2 an oxidized c-type cytochrome [extracellular] <=> a ubiquinone [cytosol] + 2 H+ [extracellular] + 2 a reduced c-type cytochrome [extracellular]. ubiquinol-cytochrome-c reductase, encoded by (g7037.t1) or (g11117.t1) or (g4036.t1) or (g10574.t1).

gamma-butyrobetaine degradation
- γ-butyrobetaine + 2-oxoglutarate + oxygen => CO2 + succinate + L-carnitine in the cytosol. gamma-butyrobetaine dioxygenase, encoded by (g9086.t1) or (g9120.t1) or (g13173.t1).

procollagen hydroxylation and glycosylation
- 2-oxoglutarate + oxygen + a [procollagen]-L-proline => a [procollagen] trans 4-hyroxy-L-proline + CO2 + succinate in the cytosol. procollagen-proline 4-dioxygenase, encoded by (g11852.t1) or (g9417.t1) or (g9076.t1) or (g7943.t1) or (g8292.t1) or (g6472.t1) or (g4820.t1) or (g13061.t1) or (g6279.t1) or (g11879.t1) or (g9572.t1) or (g9572.t2) or (g7738.t1) or (g12354.t1) or (g3344.t1) or (g3344.t2) or (g17275.t1) or (g9845.t1) or (g9845.t2).
- oxygen + 2-oxoglutarate + a [procollagen]-L-lysine => CO2 + a [procollagen]-(5R)-5-hydroxy-L-lysine + succinate in the cytosol. L-lysine-[procollagen],2-oxoglutarate:oxygen oxidoreductase (5-hydroxylating), encoded by (g7943.t1) or (g7681.t1).

abscisic acid degradation to phaseic acid
- H+ + oxygen + NADPH + 2-cis-abscisate => NADP+ + H2O + 8'-hydroxyabscisate in the cytosol. abscisic acid 8'-hydroxylase, encoded by (g3730.t1) or (g12244.t1) or (g3730.t2).

oleate biosynthesis II (animals and fungi)
- stearoyl-CoA + 2 a ferrocytochrome b5 + oxygen + 2 H+ => 2 a ferricytochrome b5 + oleoyl-CoA + 2 H2O in the cytosol. stearoyl-CoA 9-desaturase, encoded by (g12529.t1) or (g6546.t1) or (g4556.t1).
- oleoyl-CoA + H2O => oleate + H+ + coenzyme A in the cytosol. palmitoyl-CoA hydrolase, encoded by (g8629.t1) or (g8210.t1).

gamma-linolenate biosynthesis II (animals)
- linoleate + coenzyme A + ATP => linoleoyl-CoA + diphosphate + AMP in the cytosol. long-chain fatty acid-CoA ligase, encoded by (g7072.t1) or (g16711.t1) or (g17549.t1) or (g10473.t1) or (g7800.t1).
- linoleoyl-CoA + oxygen + 2 a ferrocytochrome b5 + 2 H+ => 2 H2O + 2 a ferricytochrome b5 + γ-linolenoyl-CoA in the cytosol. Fatty acid 6-desaturase, encoded by g9530.t1.

crepenynate biosynthesis
- a [glycerolipid]-linoleate + 2 H+ + 2 a ferrocytochrome b5 + oxygen => 2 a ferricytochrome b5 + a [glycerolipid]-crepenynate + 2 H2O in the cytosol. delta12-fatty acid dehydrogenase, encoded by g4556.t1.

oxalate degradation III
- formate + NAD+ <=> NADH + CO2 in the cytosol. Formate:NAD+ oxidoreductase, encoded by g12678.t1.

formate oxidation to CO2
- formate + NAD+ <=> NADH + CO2 in the cytosol. Formate:NAD+ oxidoreductase, encoded by g12678.t1.

2,4-dinitrotoluene degradation
- H2O + methylmalonate semialdehyde + coenzyme A + NAD+ => propanoyl-CoA + H+ + NADH + hydrogencarbonate in the cytosol. methylmalonate-semialdehyde dehydrogenase, encoded by (g8161.t1) or (g13104.t1).

isopenicillin N biosynthesis
- N-[(5S)-5-amino-5-carboxypentanoyl]-L-cysteinyl-D-valine + oxygen => 2 H2O + isopenicillin N in the cytosol. rxn03327, encoded by g5581.t1.

pyruvate fermentation to opines
- L-arginine + pyruvate + NADH + H+ => D-octopine + H2O + NAD+ in the cytosol. N2-(D-1-carboxyethyl)-L-arginine:NADP+ oxidoreductase, encoded by g13686.t1.

L-lysine degradation XI (mammalian)
- L-saccharopine + NAD+ + H2O => NADH + (S)-2-amino-6-oxohexanoate + H+ + L-glutamate in the cytosol. N6-(L-1,3-Dicarboxypropyl)-L-lysine:NAD+ oxidoreductase, encoded by g12296.t1.
- 2-oxoadipate + NAD+ + coenzyme A => glutaryl-CoA + CO2 + NADH in the cytosol. 2-Oxoadipate:lipoamde 2-oxidoreductase(decarboxylating and, encoded by (g17481.t1) or (g9024.t1) or (g14372.t1).

ascorbate recycling (cytosolic)
- 2 monodehydroascorbate radical + NADH => 2 L-ascorbate + NAD+ + H+ in the cytosol. monodehydroascorbate reductase (NADH), encoded by (g14147.t1) or (g17886.t1).
- L-dehydro-ascorbate + 2 glutathione => H+ + L-ascorbate + glutathione disulfide in the cytosol. dehydroascorbate reductase, encoded by (g6107.t1) or (g10062.t1) or (g6792.t2) or (g6792.t1) or (g3279.t1).

assimilatory sulfate reduction I
- sulfite + an oxidized thioredoxin + adenosine 3',5'-bisphosphate + 2 H+ <=> 3'-phosphoadenylyl-sulfate + a reduced thioredoxin in the cytosol. 3'-phospho-adenylylsulfate reductase, encoded by g12534.t1.
- 3 NADPH + 5 H+ + sulfite => 3 NADP+ + 3 H2O + hydrogen sulfide in the cytosol. hydrogen-sulfide:NADP+ oxidoreductase, no gene assigned.

ascorbate glutathione cycle
- L-dehydro-ascorbate + 2 glutathione => H+ + L-ascorbate + glutathione disulfide in the cytosol. dehydroascorbate reductase, encoded by (g6107.t1) or (g10062.t1) or (g6792.t2) or (g6792.t1) or (g3279.t1).
- 2 L-ascorbate + 2 H+ + hydrogen peroxide => 2 monodehydroascorbate radical + 2 H2O in the cytosol. L-ascorbate peroxidase, encoded by (g17465.t1) or (g10147.t1) or (g18333.t1) or (g13109.t1) or (g13109.t2).

1,3-beta-D-glucan biosynthesis
- UDP-α-D-glucose + a 1,3-β-D-glucan => a 1,3-β-D-glucan + UDP in the cytosol. 1,3-beta-D-glucan synthase, encoded by (g5378.t1) or (g7568.t1) or (g17261.t1) or (g17262.t1).

phosphopantothenate biosynthesis III (archaebacteria)
- 3-methyl-2-oxobutanoate + 5,10-methylene-tetrahydromethanopterin + H2O => tetrahydromethanopterin + 2-dehydropantoate in the cytosol. RXN-15635, encoded by g11566.t1.
- H+ + NADPH + 2-dehydropantoate => NADP+ + (R)-pantoate in the cytosol. (R)-Pantoate:NADP+ 2-oxidoreductase, encoded by g4974.t1.

L-lysine degradation II (L-pipecolate pathway)
- 2-oxoadipate + NAD+ + coenzyme A => glutaryl-CoA + CO2 + NADH in the cytosol. 2-Oxoadipate:lipoamde 2-oxidoreductase(decarboxylating and, encoded by (g17481.t1) or (g9024.t1) or (g14372.t1).

2-amino-3-carboxymuconate semialdehyde degradation to glutaryl-CoA
- 2-oxoadipate + NAD+ + coenzyme A => glutaryl-CoA + CO2 + NADH in the cytosol. 2-Oxoadipate:lipoamde 2-oxidoreductase(decarboxylating and, encoded by (g17481.t1) or (g9024.t1) or (g14372.t1).
- H+ + aminocarboxymuconate semialdehyde => CO2 + (2Z,4E)-2-amino-6-oxohexa-2,4-dienoate in the cytosol. 2-amino-3-carboxymuconate-6-semialdehyde decarboxylase, encoded by g4743.t1.

alkylnitronates degradation
- ethylnitronate + oxygen => acetaldehyde + nitrite + Unspecified__45__Degradation__45__Products_c in the cytosol. ethylnitronate monooxygenase, encoded by g9015.t1.
- 5 H+ + nitrite + 3 NAD(P)H => ammonium + 2 H2O + 3 NAD(P)+ in the cytosol. nitrite reductase [NAD(P)H], encoded by (g7135.t1) or (g18184.t1) or (g7640.t1).

superpathway of ubiquinol-6 biosynthesis (late decarboxylation)
- S-adenosyl-L-methionine + 3,4-dihydroxy-5-all-trans-hexaprenylbenzoate => 3-methoxy-4-hydroxy-5-all-trans-hexaprenylbenzoate + H+ + S-adenosyl-L-homocysteine in the cytosol. hexaprenyldihydroxybenzoate methyltransferase, encoded by (g8651.t1) or (g6669.t1).
- 4-Hydroxybenzoate + all-trans-hexaprenyl diphosphate => 3-hexaprenyl-4-hydroxybenzoate + diphosphate in the cytosol. rxn03894, encoded by (g18026.t1) or (g7849.t1) or (g6666.t1) or (g6290.t1) or (g3782.t1).

glycine betaine degradation II (mammalian)
- L-homocysteine + glycine betaine => L-methionine + N,N-dimethylglycine in the cytosol. betaine-homocysteine S-methyltransferase, encoded by g4288.t1.
- L-serine + a tetrahydrofolate <=> glycine + a 5,10-methylene-tetrahydrofolate + H2O in the cytosol. 5,10-methylenetetrahydrofolate:glycine hydroxymethyltransferase, encoded by (g3390.t1) or (g18444.t1) or (g12652.t1).

mRNA capping II
- a 5'-(N7-methyl 5'-triphosphoguanosine)-(purine-ribonucleotide)-[mRNA] + S-adenosyl-L-methionine => S-adenosyl-L-homocysteine + a 5'-(N7-methyl 5'-triphosphoguanosine)-(2'-O-methyl-purine-ribonucleotide)-[mRNA] + H+ in the cytosol. cap1 methyltransferase, encoded by g12653.t1.

phosphatidylcholine biosynthesis III
- S-adenosyl-L-methionine + a phosphatidyl-N-methylethanolamine => a phosphatidyl-N-dimethylethanolamine + H+ + S-adenosyl-L-homocysteine in the cytosol. PLMT, encoded by (g11902.t1) or (g7276.t1) or (g3743.t1).
- a phosphatidyl-N-dimethylethanolamine + S-adenosyl-L-methionine => a phosphatidylcholine + S-adenosyl-L-homocysteine + H+ in the cytosol. phosphatidyl-N-dimethylethanolamine N-methyltransferase, encoded by (g11902.t1) or (g7276.t1) or (g3743.t1).

cyclopropane fatty acid (CFA) biosynthesis
- a [phospholipid] olefinic fatty acid + S-adenosyl-L-methionine => S-adenosyl-L-homocysteine + H+ + a [phospholipid] cyclopropane fatty acid in the cytosol. cyclopropane fatty acyl phospholipid synthase, encoded by g12487.t1.

phosphatidylcholine biosynthesis VII
- an acyl-CoA + a 1-acyl-sn-glycero-3-phosphocholine <=> a phosphatidylcholine + coenzyme A in the cytosol. 1-acylglycerophosphocholine O-acyltransferase, encoded by (g10000.t1) or (g4327.t1) or (g16585.t1) or (g6168.t1) or (g9473.t1).

wax esters biosynthesis I
- a long-chain alcohol + a long-chain acyl-CoA => coenzyme A + a long-chain alcohol--long-chain acyl wax ester in the cytosol. long-chain-alcohol O-fatty-acyltransferase, encoded by (g3817.t1) or (g18475.t1) or (g15514.t1).

wax esters biosynthesis II
- a long-chain fatty acid + coenzyme A + ATP => a long-chain acyl-CoA + diphosphate + AMP in the cytosol. long-chain fatty acid-CoA ligase, encoded by (g7072.t1) or (g16711.t1) or (g17549.t1) or (g10473.t1) or (g7800.t1).
- a long-chain alcohol + a long-chain acyl-CoA => coenzyme A + a long-chain alcohol--long-chain acyl wax ester in the cytosol. long-chain-alcohol O-fatty-acyltransferase, encoded by (g3817.t1) or (g18475.t1) or (g15514.t1).

sinapate ester biosynthesis
- 1-O-sinapoyl-β-D-glucose + choline => O-sinapoylcholine + D-glucopyranose in the cytosol. 1-O-(4-Hydroxy-3,5-dimethoxycinnamoyl)-beta-D-glucose:choline 1-O-(4-Hydroxy-3,5-dimethoxycinnamoyl)transferase, encoded by (g9750.t1) or (g11367.t1).

phytochelatins biosynthesis
- a poly-[γ-glutamylcysteine]-glycine + glutathione => a poly-[γ-glutamylcysteine]-glycine + glycine in the cytosol. glutathione gamma-glutamylcysteinyltransferase, encoded by g5825.t1.

complex N-linked glycan biosynthesis (plants)
- Man5GlcNAc2-[protein] (isomer 5A1,2) + UDP-N-acetyl-α-D-glucosamine => H+ + Man5GlcNAc3-[protein] + UDP in the cytosol. Alpha-1,3-mannosyl-glycoprotein 2-beta-N-acetylglucosaminyltransferase, encoded by (g16773.t1) or (g9331.t1).
- UDP-α-D-xylose + Man3GlcNAc4-[protein] => a β-D-GlcNAc-(1→2)-α-D-Man-(1→3)-[β-D-GlcNAc-(1→2)-α-D-Man-(1→6)]-[β-D-Xyl-(1→2)]-β-D-Man-(1→4)-β-D-GlcNAc-(1→4)-β-D-GlcNAc}-N-Asn-[protein] + H+ + UDP in the cytosol. beta1,2-xylosyltransferase, encoded by g15297.t1.

protein O-mannosylation II (mammals, core M1 and core M2)
- a dolichyl β-D-mannosyl phosphate + a [protein]-(L-serine/L-threonine) => a dolichyl phosphate + a 3-O-(α-D-mannosyl)-(Ser/Thr)-[protein] + H+ in the cytosol. dolichyl-phosphate-mannose-protein mannosyltransferase, encoded by (g12034.t1) or (g11500.t1) or (g6816.t1).
- a dolichyl phosphate + GDP-α-D-mannose => a dolichyl β-D-mannosyl phosphate + GDP in the cytosol. dolichol phosphate mannose synthase, encoded by (g6816.t1) or (g11500.t1).

protein O-mannosylation I (yeast)
- a dolichyl β-D-mannosyl phosphate + a [protein]-(L-serine/L-threonine) => a dolichyl phosphate + a 3-O-(α-D-mannosyl)-(Ser/Thr)-[protein] + H+ in the cytosol. dolichyl-phosphate-mannose-protein mannosyltransferase, encoded by (g12034.t1) or (g11500.t1) or (g6816.t1).
- a dolichyl phosphate + GDP-α-D-mannose => a dolichyl β-D-mannosyl phosphate + GDP in the cytosol. dolichol phosphate mannose synthase, encoded by (g6816.t1) or (g11500.t1).

anthocyanin biosynthesis
- UDP-α-D-glucose + an anthocyanidin with a 3-hydroxy group => H+ + UDP + an anthocyanidin-3-O-β-D-glucoside in the cytosol. anthocyanidin 3-O-glucosyltransferase, encoded by g4872.t1.

mucin core 1 and core 2 O-glycosylation
- UDP-α-D-galactose + an N-acetyl-α-D-galactosalaminyl-[glycoprotein] => UDP + H+ + core 1 in the cytosol. glycoprotein-N-acetylgalactosamine 3-beta-galactosyltransferase, encoded by (g5795.t1) or (g4634.t1) or (g4338.t1) or (g8171.t1).

lychnose and isolychnose biosynthesis
- myo-inositol + UDP-α-D-galactose => H+ + galactinol + UDP in the cytosol. UDPgalactose:myo-inositol 1-alpha-D-galactosyltransferase, encoded by g14712.t1.
- galactinol + sucrose => myo-inositol + raffinose in the cytosol. raffinose synthase, encoded by (g7654.t1) or (g9496.t1).

stellariose and mediose biosynthesis
- myo-inositol + UDP-α-D-galactose => H+ + galactinol + UDP in the cytosol. UDPgalactose:myo-inositol 1-alpha-D-galactosyltransferase, encoded by g14712.t1.
- galactinol + sucrose => myo-inositol + raffinose in the cytosol. raffinose synthase, encoded by (g7654.t1) or (g9496.t1).

glycosaminoglycan-protein linkage region biosynthesis
- UDP-α-D-galactose + a [protein]-3-O-(β-D-galactosyl-(1→4)-β-D-xylosyl)-L-serine => UDP + a [protein]-3-O-(β-D-galactosyl-(1→3)-β-D-galactosyl-(1→4)-β-D-xylosyl)-L-serine + H+ in the cytosol. galactosylxylosylprotein 3-β-galactosyltransferase, encoded by (g6580.t1) or (g6350.t1) or (g5912.t1) or (g14340.t1) or (g11159.t1).
- UDP-α-D-xylose + a [protein]-L-serine => UDP + a [protein]-3-O-(β-D-xylosyl)-L-serine + H+ in the cytosol. protein xylosyltransferase, encoded by (g12991.t1) or (g3777.t1) or (g17541.t1) or (g3454.t2) or (g3777.t2) or (g4004.t1) or (g3675.t1) or (g3918.t1) or (g8915.t2) or (g3454.t1) or (g10283.t1) or (g8915.t1) or (g16797.t1) or (g10038.t1) or (g12597.t1).

galactolipid biosynthesis I
- UDP-α-D-galactose + a 1,2-diacyl-sn-glycerol => H+ + UDP + a 1,2-diacyl-3-O-(β-D-galactopyranosyl)-sn-glycerol in the cytosol. monogalactosyldiacylglycerol synthase, encoded by (g10985.t1) or (g12761.t1) or (g10966.t1).
- UDP-α-D-galactose + a 1,2-diacyl-3-O-(β-D-galactopyranosyl)-sn-glycerol => UDP + H+ + an α,β-digalactosyldiacylglycerol in the cytosol. digalactosyldiacylglycerol synthase, encoded by (g16854.t1) or (g11388.t1) or (g9169.t1) or (g9169.t2).

lycopadiene biosynthesis
- 2 geranylgeranyl diphosphate => prephytoene diphosphate + diphosphate in the cytosol. geranylgeranyl-diphosphate geranylgeranyltransferase, encoded by g11610.t1.

neurosporene biosynthesis
- 2 geranylgeranyl diphosphate => prephytoene diphosphate + diphosphate in the cytosol. geranylgeranyl-diphosphate geranylgeranyltransferase, encoded by g11610.t1.
- prephytoene diphosphate => 15-cis-phytoene + diphosphate in the cytosol. geranylgeranyl-diphosphate geranylgeranyltransferase, encoded by g11610.t1.

CDP-archaeol biosynthesis
- 3-(O-geranylgeranyl)-sn-glycerol 1-phosphate + geranylgeranyl diphosphate => 2,3-bis-O-(geranylgeranyl)-sn-glycerol 1-phosphate + diphosphate in the cytosol. geranylgeranylglycerol-phosphate geranylgeranyltransferase, encoded by g8736.t1.

tRNA splicing I
- a 2'-phospho-[ligated tRNA] + NAD+ => a spliced tRNA + ADP ribose 1'',2''-cyclic phosphate + nicotinamide in the cytosol. tRNA 2'-phosphotransferase, encoded by (g12000.t1) or (g12000.t2).
- a polycistronic tRNA precursor => a 5'-half-tRNA molecule with a 2',3'-cyclic phosphate end + a 3'-half-tRNA molecule with a 5'-OH end + a tRNA intron with a 2',3'-cyclic phosphate and a 5'-hydroxyl terminus in the cytosol. tRNA-splicing endonuclease subunit Sen2, encoded by (g6611.t1) or (g7360.t1) or (g8270.t1).

NAD biosynthesis III (from nicotinamide)
- H+ + β-nicotinamide D-ribonucleotide + ATP => NAD+ + diphosphate in the cytosol. NMN adenylyltransferase, encoded by (g15649.t2) or (g15649.t1).

NAD salvage pathway IV (from nicotinamide riboside)
- H+ + β-nicotinamide D-ribonucleotide + ATP => NAD+ + diphosphate in the cytosol. NMN adenylyltransferase, encoded by (g15649.t2) or (g15649.t1).

phosphatidylcholine biosynthesis II
- CTP + H+ + phosphocholine => CDP-choline + diphosphate in the cytosol. choline-phosphate cytidylyltransferase, encoded by g8026.t1.
- a 1,2-diacyl-sn-glycerol + CDP-choline <=> H+ + a phosphatidylcholine + CMP in the cytosol. 1,2-diacyl-sn-glycerol cholinephosphotransferase, encoded by (g13939.t1) or (g12099.t1).

type IV lipoteichoic acid biosynthesis (S. pneumoniae)
- choline + ATP => phosphocholine + H+ + ADP in the cytosol. choline kinase, encoded by (g14651.t1) or (g10472.t1).
- CTP + H+ + phosphocholine => CDP-choline + diphosphate in the cytosol. choline-phosphate cytidylyltransferase, encoded by g8026.t1.

cell-surface glycoconjugate-linked phosphocholine biosynthesis
- choline + ATP => phosphocholine + H+ + ADP in the cytosol. choline kinase, encoded by (g14651.t1) or (g10472.t1).
- CTP + H+ + phosphocholine => CDP-choline + diphosphate in the cytosol. choline-phosphate cytidylyltransferase, encoded by g8026.t1.

GDP-L-fucose biosynthesis II (from L-fucose)
- L-fucopyranose + ATP => β-L-fucose 1-phosphate + ADP + H+ in the cytosol. L-fucokinase, encoded by (g15132.t1) or (g15133.t1).
- GTP + H+ + β-L-fucose 1-phosphate => GDP-β-L-fucose + diphosphate in the cytosol. fucose-1-phosphate guanylyltransferase, encoded by g15133.t1.

UDP-alpha-D-glucuronate biosynthesis (from myo-inositol)
- α-D-glucuronate 1-phosphate + UTP + H+ <=> UDP-α-D-glucuronate + diphosphate in the cytosol. glucuronate-1-phosphate uridylyltransferase, encoded by g8696.t1.
- myo-inositol + oxygen => H+ + D-glucopyranuronate + H2O in the cytosol. myo-inositol oxygenase, encoded by (g14252.t1) or (g14253.t1).

phosphatidylinositol biosynthesis II (eukaryotes)
- myo-inositol + a CDP-diacylglycerol => CMP + H+ + a 1-phosphatidyl-1D-myo-inositol in the cytosol. phosphatidylinositol synthase, encoded by (g3795.t1) or (g16772.t1).

L-selenocysteine biosynthesis I (bacteria)
- ATP + H2O + selenide => phosphate + selenophosphate + AMP in the cytosol. selenide, water dikinase, encoded by g12386.t1.
- L-serine + a tRNAsec + ATP => an L-seryl-[tRNAsec] + diphosphate + AMP in the cytosol. L-serine:tRNASec ligase (AMP-forming), encoded by (g15275.t1) or (g9305.t1).

biotin biosynthesis from 8-amino-7-oxononanoate II
- ATP + CO2 + 7,8-diaminopelargonate => phosphate + ADP + dethiobiotin + 3 H+ in the cytosol. dethiobiotin synthetase, encoded by g12396.t1.
- dethiobiotin + a sulfurated + 2 a reduced [2Fe-2S] ferredoxin + 2 S-adenosyl-L-methionine => an unsulfurated + 2 L-methionine + 2 an oxidized [2Fe-2S] ferredoxin + biotin + 2 5'-deoxyadenosine in the cytosol. biotin synthase, encoded by g11882.t1.

nicotinate degradation III
- (2R,3S)-2,3-dimethylmalate => pyruvate + propanoate in the cytosol. 2,3-dimethylmalate lyase, encoded by g7029.t1.

L-isoleucine biosynthesis V
- 2-oxoglutarate + L-isoleucine <=> (S)-3-methyl-2-oxopentanoate + L-glutamate in the cytosol. isoleucine transaminase, encoded by (g16912.t1) or (g6892.t1) or (g12729.t1) or (g6863.t1) or (g6455.t1).
- NAD+ + coenzyme A + (S)-3-methyl-2-oxopentanoate <=> NADH + CO2 + 2-methylbutanoyl-CoA in the cytosol. (S)-3-methyl-2-oxopentanoate dehydrogenase (acylating), encoded by (g4440.t1) or (g14999.t1).

quinate degradation I
- 3-dehydroquinate <=> H2O + 3-dehydroshikimate in the cytosol. 3-dehydroquinate dehydratase, encoded by (g7970.t1) or (g5866.t1) or (g9215.t1).

gallate biosynthesis
- 3-dehydroquinate <=> H2O + 3-dehydroshikimate in the cytosol. 3-dehydroquinate dehydratase, encoded by (g7970.t1) or (g5866.t1) or (g9215.t1).

quinate degradation II
- 3-dehydroquinate <=> H2O + 3-dehydroshikimate in the cytosol. 3-dehydroquinate dehydratase, encoded by (g7970.t1) or (g5866.t1) or (g9215.t1).

3-dehydroquinate biosynthesis I
- phosphoenolpyruvate + H2O + D-erythrose 4-phosphate <=> phosphate + 3-deoxy-D-arabino-heptulosonate 7-phosphate in the cytosol. 2-dehydro-3-deoxyphosphoheptonate aldolase, encoded by g6532.t1.
- 3-deoxy-D-arabino-heptulosonate 7-phosphate => phosphate + 3-dehydroquinate in the cytosol. 3-dehydroquinate synthase, encoded by (g9215.t1) or (g3677.t1) or (g15781.t1) or (g9643.t1).

ceramide de novo biosynthesis
- L-serine + palmitoyl-CoA + H+ => CO2 + coenzyme A + 3-dehydrosphinganine in the cytosol. serine palmitoyltransferase, encoded by (g12116.t1) or (g4228.t1) or (g12116.t1 and g4228.t1).
- 3-dehydrosphinganine + NADPH + H+ => D-erythro-sphinganine + NADP+ in the cytosol. 3-ketodihydrosphingosine reductase, encoded by (g6988.t2) or (g6988.t1).

ketolysis
- NAD+ + (R)-3-hydroxybutanoate <=> NADH + H+ + acetoacetate in the cytosol. (R)-3-Hydroxybutanoate:NAD+ oxidoreductase, encoded by (g5810.t1) or (g16185.t1) or (g5811.t1) or (g3527.t1).
- 2 acetyl-CoA <=> acetoacetyl-CoA + coenzyme A in the cytosol. acetyl-CoA acetyltransferase, encoded by (g14099.t1) or (g7984.t1) or (g13201.t1).

superpathway of fatty acid biosynthesis initiation (E. coli)
- an acetyl-[acp] + H+ + a malonyl-[acp] => a holo-[acyl-carrier protein] + an acetoacetyl-[acp] + CO2 in the cytosol. fatty acid synthase, encoded by (g6474.t1) or (g8072.t1) or (g11727.t1) or (g11727.t2) or (g9793.t1) or (g6627.t1) or (g12369.t1) or (g4110.t1) or (g4145.t1) or (g9384.t1) or (g9383.t1) or (g16194.t1) or (g4673.t1) or (g9620.t1) or (g11832.t1) or (g6672.t1) or (g5720.t1) or (g7801.t1) or (g12855.t1) or (g7739.t1) or (g10418.t1).
- acetyl-CoA + a holo-[acyl-carrier protein] <=> an acetyl-[acp] + coenzyme A in the cytosol. fatty acid synthase, encoded by (g6474.t1) or (g8072.t1) or (g11727.t1) or (g11727.t2) or (g6627.t1) or (g12369.t1) or (g4110.t1) or (g4145.t1) or (g9383.t1) or (g16194.t1) or (g4673.t1) or (g11832.t1) or (g9793.t1) or (g9620.t1) or (g6672.t1) or (g5720.t1) or (g10418.t1) or (g12855.t1) or (g7739.t1) or (g7801.t1).

fatty acid biosynthesis initiation III
- an acetyl-[acp] + H+ + a malonyl-[acp] => a holo-[acyl-carrier protein] + an acetoacetyl-[acp] + CO2 in the cytosol. fatty acid synthase, encoded by (g6474.t1) or (g8072.t1) or (g11727.t1) or (g11727.t2) or (g9793.t1) or (g6627.t1) or (g12369.t1) or (g4110.t1) or (g4145.t1) or (g9384.t1) or (g9383.t1) or (g16194.t1) or (g4673.t1) or (g9620.t1) or (g11832.t1) or (g6672.t1) or (g5720.t1) or (g7801.t1) or (g12855.t1) or (g7739.t1) or (g10418.t1).

fatty acid biosynthesis initiation II
- an acetyl-[acp] + H+ + a malonyl-[acp] => a holo-[acyl-carrier protein] + an acetoacetyl-[acp] + CO2 in the cytosol. fatty acid synthase, encoded by (g6474.t1) or (g8072.t1) or (g11727.t1) or (g11727.t2) or (g9793.t1) or (g6627.t1) or (g12369.t1) or (g4110.t1) or (g4145.t1) or (g9384.t1) or (g9383.t1) or (g16194.t1) or (g4673.t1) or (g9620.t1) or (g11832.t1) or (g6672.t1) or (g5720.t1) or (g7801.t1) or (g12855.t1) or (g7739.t1) or (g10418.t1).
- acetyl-CoA + a holo-[acyl-carrier protein] <=> an acetyl-[acp] + coenzyme A in the cytosol. fatty acid synthase, encoded by (g6474.t1) or (g8072.t1) or (g11727.t1) or (g11727.t2) or (g6627.t1) or (g12369.t1) or (g4110.t1) or (g4145.t1) or (g9383.t1) or (g16194.t1) or (g4673.t1) or (g11832.t1) or (g9793.t1) or (g9620.t1) or (g6672.t1) or (g5720.t1) or (g10418.t1) or (g12855.t1) or (g7739.t1) or (g7801.t1).

L-cysteine degradation I
- oxygen + L-cysteine => H+ + 3-sulfinoalanine in the cytosol. cysteine dioxygenase, encoded by (g12317.t2) or (g12317.t1) or (g13586.t1).
- 3-sulfinoalanine + 2-oxoglutarate <=> 3-sulfinopyruvate + L-glutamate in the cytosol. 3-Sulfino-L-alanine:2-oxoglutarate aminotransferase, encoded by g14629.t1.

triacylglycerol degradation
- H2O + a 1-monoglyceride => H+ + glycerol + a fatty acid in the cytosol. monoacylglycerol lipase, encoded by (g3780.t1) or (g6587.t1) or (g12527.t1) or (g10150.t1) or (g17479.t1) or (g9435.t1) or (g12272.t1) or (g4439.t1) or (g6710.t1) or (g6711.t1) or (g13848.t2) or (g11498.t1) or (g13848.t1) or (g11496.t1) or (g8116.t1) or (g7723.t1) or (g16809.t1) or (g18598.t1) or (g10224.t1) or (g5974.t1) or (g8116.t2) or (g8733.t1) or (g16360.t1) or (g4744.t1) or (g16891.t1) or (g11824.t1) or (g4122.t1).
- a triglyceride + H2O => a fatty acid + H+ + a 1,2-diglyceride in the cytosol. triglyceride lipase, encoded by (g7268.t1) or (g6660.t1) or (g7267.t1) or (g16277.t1) or (g7888.t1) or (g18464.t1) or (g11777.t1) or (g10153.t1) or (g15282.t1) or (g4252.t1) or (g4005.t1) or (g7889.t1) or (g6213.t1) or (g8415.t1) or (g15121.t1) or (g6572.t1) or (g7956.t1) or (g14090.t1) or (g3953.t2) or (g3953.t1) or (g6361.t1) or (g9583.t1) or (g13357.t1) or (g4540.t1) or (g14071.t1) or (g5596.t1) or (g8201.t2) or (g8201.t1).

cellulose and hemicellulose degradation (cellulolosome)
- H2O + a feruloyl-polysaccharide => ferulate + a polysaccharide + H+ in the cytosol. feruloyl esterase, encoded by (g7267.t1) or (g18464.t1) or (g6150.t1).
- a (1→4)-β-D-xylan + H2O => a (1->4)-β-D-xylan oligosaccharide in the cytosol. endo-1,4-beta-xylanase, encoded by (g9156.t1) or (g16843.t1) or (g10286.t1) or (g13292.t1) or (g15612.t1).

tRNA splicing II
- a polycistronic tRNA precursor => a 5'-half-tRNA molecule with a 2',3'-cyclic phosphate end + a 3'-half-tRNA molecule with a 5'-OH end + a tRNA intron with a 2',3'-cyclic phosphate and a 5'-hydroxyl terminus in the cytosol. tRNA-splicing endonuclease subunit Sen2, encoded by (g6611.t1) or (g7360.t1) or (g8270.t1).

fructose 2,6-bisphosphate biosynthesis
- H2O + β-D-fructose 2,6-bisphosphate => β-D-fructofuranose 6-phosphate + phosphate in the cytosol. fructose-2,6-bisphosphatase, encoded by (g3387.t1) or (g3387.t2) or (g5495.t1) or (g9150.t1) or (g10171.t1) or (g3477.t1) or (g7172.t1) or (g18443.t1).
- ATP + β-D-fructofuranose 6-phosphate => H+ + β-D-fructose 2,6-bisphosphate + ADP in the cytosol. fructose-6P, 2 kinase, encoded by (g3387.t1) or (g3387.t2) or (g3477.t1) or (g5495.t1) or (g9150.t1) or (g10171.t1).

D-myo-inositol-5-phosphate metabolism
- a 1-phosphatidyl-1D-myo-inositol 4,5-bisphosphate + H2O => a 1,2-diacyl-sn-glycerol + H+ + D-myo-inositol (1,4,5)-trisphosphate in the cytosol. phosphatidylinositol 4,5-bisphosphate lipase C, encoded by g5060.t1.
- H2O + 1-phosphatidyl-1D-myo-inositol 3,5-bisphosphate => phosphate + a 1-phosphatidyl-1D-myo-inositol 5-phosphate in the cytosol. phosphatidylinositol-3,5-bisphosphate 3-phosphatase, encoded by (g7645.t1) or (g12642.t1) or (g12747.t1) or (g12747.t2) or (g14354.t1) or (g12836.t1) or (g12837.t1) or (g12836.t2) or (g8284.t1).

acyl carrier protein metabolism
- a holo-[acyl-carrier protein] + H2O => 4'-phosphopantetheine + an apo-[acyl-carrier protein] + H+ in the cytosol. [Acyl-carrier-protein] 4'-pantetheine-phosphohydrolase, no gene assigned.
- an apo-[acyl-carrier protein] + coenzyme A => a holo-[acyl-carrier protein] + H+ + adenosine 3',5'-bisphosphate in the cytosol. holo-[acyl-carrier-protein] synthase, encoded by (g7944.t1) or (g7095.t2) or (g7095.t3) or (g7095.t1).

protein N-glycosylation processing phase (yeast)
- Glc3Man9GlcNAc2-[protein] + H2O => Glc2Man9GlcNAc2-[protein] + β-D-glucopyranose in the cytosol. mannosyl-oligosaccharide glucosidase, encoded by (g5985.t1) or (g5984.t1).

protein N-glycosylation processing phase (plants and animals)
- Glc3Man9GlcNAc2-[protein] + H2O => Glc2Man9GlcNAc2-[protein] + β-D-glucopyranose in the cytosol. mannosyl-oligosaccharide glucosidase, encoded by (g5985.t1) or (g5984.t1).

chitin degradation III (Serratia)
- chitin + H2O => 2 a chitodextrin in the cytosol. (1->4)-2-acetamido-2-deoxy-beta-D-glucan glycanohydrolase, encoded by g12144.t1.
- N,N'-diacetylchitobiose + H2O => 2 N-Acetyl-D-glucosamine in the cytosol. N,N'-diacetylchitobiose β-N-acetylglucosaminidase, encoded by g14544.t1.

chitin degradation I (archaea)
- chitin + H2O => 2 a chitodextrin in the cytosol. (1->4)-2-acetamido-2-deoxy-beta-D-glucan glycanohydrolase, encoded by g12144.t1.

urate conversion to allantoin III
- (S)-5-hydroxyisourate + H2O => H+ + (S)-2-oxo-4-hydroxy-4-carboxy-5-ureidoimidazoline in the cytosol. 5-hydroxyisourate hydrolase, encoded by (g18343.t2) or (g18343.t1) or (g13008.t1).
- H+ + (S)-2-oxo-4-hydroxy-4-carboxy-5-ureidoimidazoline => (S)-(+)-allantoin + CO2 in the cytosol. 5-hydroxy-2-oxo-4-ureido-2,5-dihydro-1H imidazole-5-carboxylate decarboxylase, encoded by (g18343.t2) or (g18343.t1).

arsenic detoxification (yeast)
- arsenate + a reduced glutaredoxin + H+ => an oxidized glutaredoxin + H2O + arsenite in the cytosol. cytoplasmic arsenate reductase, encoded by (g7629.t1) or (g3931.t1) or (g13459.t2) or (g13459.t1) or (g13382.t1) or (g6588.t1) or (g6125.t1) or (g9820.t1) or (g4668.t1) or (g17781.t2) or (g17781.t1).
- arsenite [cytosol] + H2O [cytosol] + ATP [cytosol] => arsenite [extracellular] + phosphate [cytosol] + ADP [cytosol] + H+ [cytosol]. arsenite-translocating ATPase, encoded by g6352.t1.

4-coumarate degradation (anaerobic)
- 4-coumarate + coenzyme A + ATP => 4-coumaroyl-CoA + AMP + diphosphate in the cytosol. 4-Coumarate:CoA ligase (AMP-forming), encoded by (g16417.t1) or (g11358.t1).
- 4-coumaroyl-CoA + H2O => 3S-(4-hydroxyphenyl)-3-hydroxy-propanoyl-CoA in the cytosol. 4-coumaroyl-CoA hydratase, encoded by (g14423.t1) or (g7189.t1) or (g3371.t1) or (g10495.t1) or (g10495.t2) or (g13924.t1) or (g15746.t1) or (g3370.t1) or (g10722.t1) or (g13924.t2).

phaselate biosynthesis
- 4-coumarate + coenzyme A + ATP => 4-coumaroyl-CoA + AMP + diphosphate in the cytosol. 4-Coumarate:CoA ligase (AMP-forming), encoded by (g16417.t1) or (g11358.t1).

umbelliferone biosynthesis
- 4-coumarate + coenzyme A + ATP => 4-coumaroyl-CoA + AMP + diphosphate in the cytosol. 4-Coumarate:CoA ligase (AMP-forming), encoded by (g16417.t1) or (g11358.t1).

4-hydroxybenzoate biosynthesis I (eukaryotes)
- 4-coumarate + coenzyme A + ATP => 4-coumaroyl-CoA + AMP + diphosphate in the cytosol. 4-Coumarate:CoA ligase (AMP-forming), encoded by (g16417.t1) or (g11358.t1).
- L-tyrosine + 2-oxoglutarate <=> L-glutamate + 4-hydroxyphenylpyruvate in the cytosol. L-tyrosine:2-oxoglutarate aminotransferase, encoded by (g5380.t1) or (g14115.t1) or (g14629.t1) or (g3747.t1) or (g11537.t1) or (g11407.t2) or (g11407.t1).

xanthohumol biosynthesis
- 4-coumarate + coenzyme A + ATP => 4-coumaroyl-CoA + AMP + diphosphate in the cytosol. 4-Coumarate:CoA ligase (AMP-forming), encoded by (g16417.t1) or (g11358.t1).
- 3 malonyl-CoA + 3 H+ + 4-coumaroyl-CoA => 4 coenzyme A + naringenin chalcone + 3 CO2 in the cytosol. rxn01178, encoded by (g16194.t1) or (g5720.t1).

4-hydroxyphenylacetate degradation
- (4S)-4-hydroxy-2-oxoheptanedioate => succinate semialdehyde + pyruvate in the cytosol. 4-hydroxy-2-oxo-heptandioate succinate semialdehyde-lyase, encoded by (g17511.t1) or (g7165.t1).
- succinate semialdehyde + NADP+ + H2O => 2 H+ + NADPH + succinate in the cytosol. succinate-semialdehyde dehydrogenase [NAD(P)+], encoded by g5640.t1.

L-tyrosine degradation I
- L-tyrosine + 2-oxoglutarate <=> L-glutamate + 4-hydroxyphenylpyruvate in the cytosol. L-tyrosine:2-oxoglutarate aminotransferase, encoded by (g5380.t1) or (g14115.t1) or (g14629.t1) or (g3747.t1) or (g11537.t1) or (g11407.t2) or (g11407.t1).
- 4-hydroxyphenylpyruvate + oxygen => CO2 + homogentisate in the cytosol. 4-hydroxyphenylpyruvate dioxygenase, encoded by g3733.t1.

aminopropanol phosphate biosynthesis I
- L-threonine 3-O-phosphate + H+ => (R)-1-amino-2-propanol O-2-phosphate + CO2 in the cytosol. L-threonine-O-3-phosphate carboxy-lyase, encoded by (g11407.t2) or (g11407.t1).

4-hydroxy-4-methyl-L-glutamate biosynthesis
- 2 pyruvate => 4-hydroxy-4-methyl-2-oxoglutarate in the cytosol. 4-hydroxy-4-methyl-2-oxoglutarate aldolase, encoded by (g9346.t1) or (g8130.t1).

NADH repair
- (R)-NADHX => (S)-NADHX in the cytosol. (6R)-6beta-hydroxy-1,4,5,6-tetrahydronicotinamide-adenine-dinucleotide 6-epimerase, encoded by g11593.t1.
- ATP + (S)-NADHX => H+ + NADH + ADP + phosphate in the cytosol. ATP-dependent NADH-hydrate dehydratase, encoded by g8521.t1.

erythro-tetrahydrobiopterin biosynthesis II
- GTP + H2O => formate + 7,8-dihydroneopterin 3'-triphosphate + H+ in the cytosol. GTP cyclohydrolase, encoded by g5096.t1.
- 7,8-dihydroneopterin 3'-triphosphate => (6R)-6-pyruvoyl-5,6,7,8-tetrahydropterin + PPPi + H+ in the cytosol. 2-Amino-4-hydroxy-6-(erythro-1,2,3-trihydroxypropyl), encoded by g13667.t1.

threo-tetrahydrobiopterin biosynthesis
- GTP + H2O => formate + 7,8-dihydroneopterin 3'-triphosphate + H+ in the cytosol. GTP cyclohydrolase, encoded by g5096.t1.
- 7,8-dihydroneopterin 3'-triphosphate => (6R)-6-pyruvoyl-5,6,7,8-tetrahydropterin + PPPi + H+ in the cytosol. 2-Amino-4-hydroxy-6-(erythro-1,2,3-trihydroxypropyl), encoded by g13667.t1.

L-methionine salvage cycle II (plants)
- S-adenosyl-L-methionine => S-methyl-5'-thioadenosine + H+ + 1-aminocyclopropane-1-carboxylate in the cytosol. 1-aminocyclopropane-1-carboxylate synthase, encoded by g11378.t1.

trans-4-hydroxy-L-proline degradation I
- 4-hydroxy-2-oxoglutarate <=> glyoxylate + pyruvate in the cytosol. 4-Hydroxy-2-oxoglutarate glyoxylate-lyase, encoded by g6916.t1.

2-amino-3-hydroxycyclopent-2-enone biosynthesis
- H+ + glycine + succinyl-CoA => 5-aminolevulinate + coenzyme A + CO2 in the cytosol. Succinyl-CoA:glycine C-succinyl-transferase(decarboxylating), no gene assigned.

S-methyl-5'-thioadenosine degradation II
- phosphate + S-methyl-5'-thioadenosine => S-(methyl-5-thio-α-D-ribose 1-phosphate + adenine in the cytosol. S-methyl-5'-thioadenosine phosphorylase, encoded by (g5554.t1) or (g5554.t2).

S-methyl-5'-thioadenosine degradation I
- H2O + S-methyl-5'-thioadenosine => S-methyl-5-thio-D-ribose + adenine in the cytosol. 5'-methylthioadenosine nucleosidase, encoded by g11072.t1.
- ATP + S-methyl-5-thio-D-ribose => ADP + H+ + S-(methyl-5-thio-α-D-ribose 1-phosphate in the cytosol. MTR kinase, encoded by g11496.t1.

5-oxo-L-proline metabolism
- H2O + an N-terminal 5-oxo-L-prolyl-[protein] => a protein + 5-oxo-L-proline + H+ in the cytosol. 5-oxoprolyl-peptidase, encoded by g9109.t1.
- ATP + 5-oxo-L-proline + 2 H2O => H+ + L-glutamate + phosphate + ADP in the cytosol. 5-oxo-L-prolinase, encoded by g12391.t1.

D-serine metabolism
- L-serine => D-serine in the cytosol. serine racemase, encoded by g4726.t1.

vancomycin resistance II
- L-serine => D-serine in the cytosol. serine racemase, encoded by g4726.t1.

S-methyl-5-thio-alpha-D-ribose 1-phosphate degradation II
- S-(methyl-5-thio-α-D-ribose 1-phosphate => 5-(methylthio)ribulose 1-phosphate in the cytosol. 5-Methylthio-5-deoxy-D-ribose-1-phosphate ketol-isomerase, encoded by (g13848.t1) or (g11498.t1) or (g13848.t2) or (g11496.t1) or (g8116.t1) or (g7723.t1) or (g16809.t1) or (g18598.t1) or (g10224.t1) or (g5974.t1) or (g8116.t2).

ferulate degradation
- ATP + ferulate + coenzyme A => AMP + feruloyl-CoA + diphosphate in the cytosol. Ferulate:CoA ligase (AMP-forming), encoded by (g16417.t1) or (g11358.t1).